# Apoptosome-procaspase 9 complex

Organism: Mus musculus

## Subunits
Apoptotic protease-activating factor 1 (Apaf1, UniProt A2RRK8). Oligomeric Apaf-1 mediates the cytochrome c-dependent autocatalytic activation of pro-caspase-9 (Apaf-3), leading to the activation of caspase-3 and apoptosis. This activation requires ATP (By similarity).
Caspase-9 (Casp9, UniProt Q8C3Q9), EC 3.4.22.62. Involved in the activation cascade of caspases responsible for apoptosis execution. Binding of caspase-9 to Apaf-1 leads to activation of the protease which then cleaves and activates caspase-3. Promotes DNA damage-induced apoptosis in a ABL1/c-Abl-dependent manner. Proteolytically cleaves poly(ADP-ribose) polymerase (PARP) (By similarity).
Cytochrome c, somatic (Cycs, UniProt P62897). Electron carrier protein. The oxidized form of the cytochrome c heme group can accept an electron from the heme group of the cytochrome c1 subunit of cytochrome reductase. Cytochrome c then transfers this electron to the cytochrome oxidase complex, the final protein carrier in the mitochondrial electron-transport chain.

## Regulation
akt murine thymoma viral oncogene homolog 1 inhibits (-) Apoptosome-procaspase 9 complex